Glyoxylate cycle in Solemya velum gill symbiont

Class: Carbohydrate metabolism. Proteins placed by automatic annotation (unreviewed entries).

Sub-pathway: (S)-malate from isocitrate
Step 2 of 2: malate synthase (EC 2.3.3.9). Genes: glcB (JV46_18530, A0A0B0H5L0)
  glyoxylate + acetyl-CoA + H2O = (S)-malate + CoA + H(+) [RHEA:18181]
